Pathway: Fanconi anemia pathway - Theropithecus gelada (gelada)
KEGG pathway tge03460
Organism: Theropithecus gelada (gelada) (Eukaryotes > Animals > Mammals > Primates)
Derived from the reference map by orthology, which does not show that the pathway is active here.
Class: Genetic Information Processing > Replication and repair

The Fanconi anemia pathway is required for the efficient repair of damaged DNA, especially interstrand cross-links (ICLs). DNA ICL is directly recognized by FANCM and associated proteins, that recruit the FA core complex. The FA core complex monoubiquitinates FANCD2 and FANCI. The monoubiquitinated FANCD2/FANCI becomes an active form and interacts with a series of DNA repair proteins and facilitates downstream repair pathways. Fanconi anemia is caused by mutations in one of at least 13 FA genes and is characterized by congenital growth abnormalities, bone marrow failure and cancer predisposition.

Interactions and regulation (reference wiring, genes placed by orthology)
* The complex of ATRIP + ATR phosphorylates FANCM, FANCA, FANCG and FANCI.
* FANCM binds FAAP24 and CENPX/112632752 [APITD1].
* FAAP24 binds TELO2.
* TELO2 activates ATR.
* ATR phosphorylates BRCA1.
* The complex of USP1 + WDR48 inhibits FANCL.
* The complex of FANCM + FANCG + FANCL + FAAP100 + FANCA + FANCB + UBE2T + CENPX/112632752 [APITD1] + FANCC + FAAP24 + HES1 + FANCE + FANCF ubiquitinates FANCI and FANCD2/112619310 [FANCD2].
* FANCD2/112619310 [FANCD2] activates BRCA2 and FAN1.
* BRCA2 activates RAD51.
* FAN1 activates the complex of MLH1 + PMS2.
* The complex of BLM + RMI1 + RMI2 + TOP3A/TOP3B binds FANCM and RPA1 group (RPA1, RPA2, RPA3, RPA4, 112617520 [RFA1]).
* BRIP1 binds the complex of PALB2 + BRCA2.
* BRIP1 activates the complex of MLH1 + PMS2.
* The complex of PALB2 + BRCA2 activates RAD51C.

Genes
* FANCL (112604601): E3 ubiquitin-protein ligase FANCL isoform X1 [K10606; EC 2.3.2.27]
* REV1 (112605399): DNA repair protein REV1 isoform X1 [K03515; EC 2.7.7.-]
* MUS81 (112605729): crossover junction endonuclease MUS81 isoform X1 [K08991; EC 3.1.22.-]
* FANCF (112606823): Fanconi anemia group F protein [K10893]
* RPA2 (112607544): replication protein A 32 kDa subunit isoform X1 [K10739]
* FANCG (112607815): Fanconi anemia group G protein [K10894]
* FANCC (112608446): Fanconi anemia group C protein isoform X1 [K10890]
* RMI1 (112608492): recQ-mediated genome instability protein 1 [K10990]
* CENPX (112609344): centromere protein X isoform X1 [K15360]
* TOP3A (112609346): DNA topoisomerase 3-alpha isoform X1 [K03165; EC 5.6.2.1]
* BRIP1 (112609550): Fanconi anemia group J protein [K15362; EC 5.6.2.3]
* RPA1 (112609590): replication protein A 70 kDa DNA-binding subunit isoform X1 [K07466]
* FAAP100 (112609649): Fanconi anemia core complex-associated protein 100 isoform X1 [K10993]
* BRCA1 (112610045): breast cancer type 1 susceptibility protein isoform X1 [K10605; EC 2.3.2.27]
* RAD51C (112610208): DNA repair protein RAD51 homolog 3 [K10870]
* EME1 (112610398): crossover junction endonuclease EME1 isoform X1 [K10882; EC 3.1.22.-]
* BRCA2 (112610610): breast cancer type 2 susceptibility protein [K08775]
* POLI (112611615): DNA polymerase iota isoform X1 [K03510; EC 2.7.7.7]
* FAAP24 (112613017): Fanconi anemia core complex-associated protein 24 isoform X1 [K10898]
* ERCC1 (112613627): DNA excision repair protein ERCC-1 isoform X1 [K10849]
* EME2 (112613714): probable crossover junction endonuclease EME2 [K10883]
* FANCA (112613745): Fanconi anemia group A protein isoform X1 [K10888]
* SLX4 (112613861): LOW QUALITY PROTEIN: structure-specific endonuclease subunit SLX4 [K10484]
* TELO2 (112613918): telomere length regulation protein TEL2 homolog [K11137]
* RMI2 (112614218): recQ-mediated genome instability protein 2 [K15365]
* PALB2 (112614581): partner and localizer of BRCA2 isoform X1 [K10897]
* SLX1A (112614748): structure-specific endonuclease subunit SLX1 isoform X1 [K15078; EC 3.6.1.-]
* ERCC4 (112614785): DNA repair endonuclease XPF [K10848; EC 3.1.-.-]
* RPA4 (112615783): replication protein A 30 kDa subunit [K10741]
* FANCB (112615924): Fanconi anemia group B protein [K10889]
* USP1 (112616166): ubiquitin carboxyl-terminal hydrolase 1 [K11832; EC 3.4.19.12]
* 112617520: LOW QUALITY PROTEIN: replication protein A 70 kDa DNA-binding subunit-like [K07466]
* WDR48 (112619072): WD repeat-containing protein 48 isoform X1 [K15361]
* ATR (112619167): serine/threonine-protein kinase ATR isoform X1 [K06640; EC 2.7.11.1]
* FANCD2 (112619263): Fanconi anemia group D2 protein isoform X1 [K10891]
* HES1 (112619267): transcription factor HES-1 [K06054]
* ATRIP (112619270): ATR-interacting protein isoform X1 [K10905]
* 112619310: LOW QUALITY PROTEIN: Fanconi anemia group D2 protein-like [K10891]
* MLH1 (112619354): DNA mismatch repair protein Mlh1 [K08734]
* RPA3 (112620275): replication protein A 14 kDa subunit [K10740]
* PMS2 (112621776): mismatch repair endonuclease PMS2 isoform X1 [K10858]
* REV3L (112622079): DNA polymerase zeta catalytic subunit isoform X1 [K02350; EC 2.7.7.7]
* POLH (112622307): DNA polymerase eta isoform X1 [K03509; EC 2.7.7.7]
* FANCE (112623020): Fanconi anemia group E protein isoform X1 [K10892]
* POLN (112625371): DNA polymerase nu isoform X1 [K16618; EC 2.7.7.7]
* POLK (112625894): DNA polymerase kappa [K03511; EC 2.7.7.7]
* RAD51 (112627468): DNA repair protein RAD51 homolog 1 isoform X1 [K04482]
* FAN1 (112628073): fanconi-associated nuclease 1 [K15363; EC 3.1.21.-, 3.1.4.1]
* UBE2T (112628331): ubiquitin-conjugating enzyme E2 T isoform X1 [K13960; EC 2.3.2.23]
* FANCI (112628575): Fanconi anemia group I protein isoform X1 [K10895]
* FANCM (112629048): Fanconi anemia group M protein isoform X1 [K10896]
* BLM (112629170): Bloom syndrome protein isoform X1 [K10901; EC 5.6.2.4]
* 112632752: centromere protein S-like [K11511]
* TOP3B (112632778): DNA topoisomerase 3-beta-1 isoform X1 [K03165; EC 5.6.2.1]

Related pathways
* Mismatch repair; Homologous recombination
